L-homocysteine biosynthesis in Actinomadura craniellae

Class: Amino-acid biosynthesis. Proteins placed by automatic annotation (unreviewed entries).

Sub-pathway: L-homocysteine from S-adenosyl-L-homocysteine
Step 1 of 1: adenosylhomocysteinase (EC 3.13.2.1). Genes: ahcY (DPM19_14965, A0A365H5A0), ahcY (DPM19_14960, A0A365H5J8)
  S-adenosyl-L-homocysteine + H2O = L-homocysteine + adenosine [RHEA:21708]
